V-Type ATP synthase (vacuolar) in Sorghum bicolor

Organism: Sorghum bicolor. PlantSEED functional roles with their genes and reactions; genes were assigned by protein similarity to curated Arabidopsis enzymes.

V-type ATP synthase subunit A (EC 3.6.3.14)
  genes: Sobic.004G060100, Sobic.010G218400
  ADP [inside] + Phosphate [inside] + 4 H+ [outside] <=> H2O [inside] + ATP [inside] + 3 H+ [inside]
V-type ATP synthase subunit B (EC 3.6.3.14)
  genes: Sobic.004G094700, Sobic.010G172500
  ADP [inside] + Phosphate [inside] + 4 H+ [outside] <=> H2O [inside] + ATP [inside] + 3 H+ [inside]
V-type ATP synthase subunit C (EC 3.6.3.14)
  genes: Sobic.008G021200, Sobic.009G256000
  ADP [inside] + Phosphate [inside] + 4 H+ [outside] <=> H2O [inside] + ATP [inside] + 3 H+ [inside]
V-type ATP synthase subunit D (EC 3.6.3.14)
  genes: Sobic.006G237200
  ADP [inside] + Phosphate [inside] + 4 H+ [outside] <=> H2O [inside] + ATP [inside] + 3 H+ [inside]
V-type ATP synthase subunit E (EC 3.6.3.14)
  genes: Sobic.003G013700, Sobic.003G244200, Sobic.009G175400
  ADP [inside] + Phosphate [inside] + 4 H+ [outside] <=> H2O [inside] + ATP [inside] + 3 H+ [inside]
V-type ATP synthase subunit F (EC 3.6.3.14)
  genes: Sobic.002G410700, Sobic.004G352500
  ADP [inside] + Phosphate [inside] + 4 H+ [outside] <=> H2O [inside] + ATP [inside] + 3 H+ [inside]
V-type ATP synthase subunit G (EC 3.6.3.14)
  genes: Sobic.002G073800, Sobic.006G203900
  ADP [inside] + Phosphate [inside] + 4 H+ [outside] <=> H2O [inside] + ATP [inside] + 3 H+ [inside]
V-type ATP synthase subunit H (EC 3.6.3.14)
  genes: Sobic.004G347600
  ADP [inside] + Phosphate [inside] + 4 H+ [outside] <=> H2O [inside] + ATP [inside] + 3 H+ [inside]

Class: Energy; Nucleic acids